Organism: Eremomyces bilateralis CBS 781.70. Proteins placed by automatic annotation (unreviewed entries).

Sub-pathway: (S)-tetrahydrodipicolinate from L-aspartate
Step 2 of 4: aspartate-semialdehyde dehydrogenase (EC 1.2.1.11). Genes: P152DRAFT_460991 (A0A6G1FVZ9)
  L-aspartate 4-semialdehyde + phosphate + NADP(+) = 4-phospho-L-aspartate + NADPH + H(+) [RHEA:24284]

Pathway: L-lysine biosynthesis via DAP pathway (amino-acid biosynthesis) in Eremomyces bilateralis CBS 781.70.
